One subsystem of EMBL GEMs Mucilaginibacter mallensis MP1X4, a genome-scale metabolic model of Mucilaginibacter mallensis MP1X4: 3 reactions and 1 gene.
The model file names no subsystems; reactions are grouped by the subsystem or pathway that their identifiers have in BiGG, VMH, KEGG or MetaCyc, so a group may be only a fragment of its pathway.

1. Mannase
   H2O + Mannotetraose -> D-Mannose + Mannotriose (beta-1,4)  (cytosol)
   Genes: WP_091375829.1

2. Mannase
   H2O + Mannotriose (beta-1,4) -> D-Mannose + Mannobiose (beta-1,4)  (cytosol)
   Genes: WP_091375829.1

3. Mannase
   H2O + Mannobiose (beta-1,4) -> 2 D-Mannose  (cytosol)
   Genes: WP_091375829.1

Subsystem: Mannan Metabolism